Organism: Anthoceros agrestis
Source: MapMan bin assignment (PLAZA 5.0)

Genes assigned to this bin (1):
- AagrBONN_evm.TU.Sc2ySwM_117.3126

MapMan bin: Photosynthesis > photophosphorylation > photosystem I > LHC-I complex > component LHCa2
Identifier: 1.1.4.1.2
Parent bin: Photosynthesis > photophosphorylation > photosystem I > LHC-I complex
